Organism: Chimaeribacter californicus. Proteins placed by automatic annotation (unreviewed entries).

Sub-pathway: L-homoserine from L-aspartate
Step 1 of 3: aspartate kinase (EC 2.7.2.4). Genes: CYR55_21285 (A0A2N5DVN4)
  L-aspartate + ATP = 4-phospho-L-aspartate + ADP [RHEA:23776]
Step 1 of 3: aspartate kinase (EC 2.7.2.4); homoserine dehydrogenase (EC 1.1.1.3). Genes: metL (CYR55_16835, A0A2N5E0D7), CYR55_04165 (A0A2N5EEZ7)
  L-aspartate + ATP = 4-phospho-L-aspartate + ADP [RHEA:23776]
  L-homoserine + NAD(+) = L-aspartate 4-semialdehyde + NADH + H(+) [RHEA:15757]
  L-homoserine + NADP(+) = L-aspartate 4-semialdehyde + NADPH + H(+) [RHEA:15761]
Step 2 of 3: aspartate-semialdehyde dehydrogenase (EC 1.2.1.11). Genes: asd (CYR55_13015, A0A2N5E4I4)
  L-aspartate 4-semialdehyde + phosphate + NADP(+) = 4-phospho-L-aspartate + NADPH + H(+) [RHEA:24284]

Sub-pathway: L-methionine from L-homocysteine (MetE route)
Step 1 of 1: 5-methyltetrahydropteroyltriglutamate--homocysteine S-methyltransferase (EC 2.1.1.14). Genes: metE (CYR55_15650, A0A2N5E1P4)
  5-methyltetrahydropteroyltri-L-glutamate + L-homocysteine = tetrahydropteroyltri-L-glutamate + L-methionine [RHEA:21196]

Sub-pathway: L-methionine from L-homocysteine (MetH route)
Step 1 of 1: methionine synthase (EC 2.1.1.13). Genes: CYR55_21300 (A0A2N5DVN2)
  (6S)-5-methyl-5,6,7,8-tetrahydrofolate + L-homocysteine = (6S)-5,6,7,8-tetrahydrofolate + L-methionine [RHEA:11172]

Sub-pathway: O-succinyl-L-homoserine from L-homoserine
Step 1 of 1: homoserine O-succinyltransferase (EC 2.3.1.46). Genes: metAS (CYR55_21325, A0A2N5DVP0)
  L-homoserine + succinyl-CoA = O-succinyl-L-homoserine + CoA [RHEA:22008]

Pathway: L-methionine biosynthesis via de novo pathway (amino-acid biosynthesis) in Chimaeribacter californicus.
